Acetyl-CoA biosynthesis in Porphyromonas loveana

Class: Metabolic intermediate biosynthesis. Proteins placed by automatic annotation (unreviewed entries).

Sub-pathway: acetyl-CoA from acetate
Step 1 of 2: acetate kinase (EC 2.7.2.1). Genes: ackA (C7382_10264, A0A2U1FPI6)
  acetate + ATP = acetyl phosphate + ADP [RHEA:11352]
